Organism: Methylobacter tundripaludum SV96. Proteins placed by automatic annotation (unreviewed entries).

Sub-pathway: IMP from 5-formamido-1-(5-phospho-D-ribosyl)imidazole-4-carboxamide
Step 1 of 1: IMP cyclohydrolase (EC 3.5.4.10); phosphoribosylaminoimidazolecarboxamide formyltransferase (EC 2.1.2.3). Genes: purH (Mettu_2626, G3IRS0)
  IMP + H2O = 5-formamido-1-(5-phospho-D-ribosyl)imidazole-4-carboxamide [RHEA:18445]
  (6R)-10-formyltetrahydrofolate + 5-amino-1-(5-phospho-beta-D-ribosyl)imidazole-4-carboxamide = 5-formamido-1-(5-phospho-D-ribosyl)imidazole-4-carboxamide + (6S)-5,6,7,8-tetrahydrofolate [RHEA:22192]

Sub-pathway: N(1)-(5-phospho-D-ribosyl)glycinamide from 5-phospho-alpha-D-ribose 1-diphosphate
Step 1 of 2: amidophosphoribosyltransferase (EC 2.4.2.14). Genes: purF (Mettu_0895, G3IQL0)
  5-phospho-beta-D-ribosylamine + L-glutamate + diphosphate = 5-phospho-alpha-D-ribose 1-diphosphate + L-glutamine + H2O [RHEA:14905]
Step 2 of 2: phosphoribosylamine--glycine ligase (EC 6.3.4.13). Genes: purD (Mettu_2625, G3IRR9)
  5-phospho-beta-D-ribosylamine + glycine + ATP = N(1)-(5-phospho-beta-D-ribosyl)glycinamide + ADP + phosphate + H(+) [RHEA:17453]

Sub-pathway: N(2)-formyl-N(1)-(5-phospho-D-ribosyl)glycinamide from N(1)-(5-phospho-D-ribosyl)glycinamide (formate route)
Step 1 of 1: phosphoribosylglycinamide formyltransferase 2 (EC 6.3.1.21). Genes: purT (Mettu_3956, G3J0T4)
  N(1)-(5-phospho-beta-D-ribosyl)glycinamide + formate + ATP = N(2)-formyl-N(1)-(5-phospho-beta-D-ribosyl)glycinamide + ADP + phosphate + H(+) [RHEA:24829]

Sub-pathway: 5-amino-1-(5-phospho-D-ribosyl)imidazole from N(2)-formyl-N(1)-(5-phospho-D-ribosyl)glycinamide
Step 1 of 2: phosphoribosylformylglycinamidine synthase (EC 6.3.5.3). Genes: purL (Mettu_3166, G3IYB8)
  N(2)-formyl-N(1)-(5-phospho-beta-D-ribosyl)glycinamide + L-glutamine + ATP + H2O = 2-formamido-N(1)-(5-O-phospho-beta-D-ribosyl)acetamidine + L-glutamate + ADP + phosphate + H(+) [RHEA:17129]
Step 2 of 2: phosphoribosylformylglycinamidine cyclo-ligase (EC 6.3.3.1). Genes: purM (Mettu_1198, G3ISL4)
  2-formamido-N(1)-(5-O-phospho-beta-D-ribosyl)acetamidine + ATP = 5-amino-1-(5-phospho-beta-D-ribosyl)imidazole + ADP + phosphate + H(+) [RHEA:23032]

Sub-pathway: 5-amino-1-(5-phospho-D-ribosyl)imidazole-4-carboxylate from 5-amino-1-(5-phospho-D-ribosyl)imidazole (N5-CAIR route)
Step 1 of 2: 5-(carboxyamino)imidazole ribonucleotide synthase (EC 6.3.4.18). Genes: purK (Mettu_2069, G3IQM3)
  5-amino-1-(5-phospho-beta-D-ribosyl)imidazole + hydrogencarbonate + ATP = 5-carboxyamino-1-(5-phospho-D-ribosyl)imidazole + ADP + phosphate + 2 H(+) [RHEA:19317]
Step 2 of 2: 5-(carboxyamino)imidazole ribonucleotide mutase (EC 5.4.99.18). Genes: purE (Mettu_2070, G3IQM4)
  5-carboxyamino-1-(5-phospho-D-ribosyl)imidazole + H(+) = 5-amino-1-(5-phospho-D-ribosyl)imidazole-4-carboxylate [RHEA:13193]

Sub-pathway: 5-amino-1-(5-phospho-D-ribosyl)imidazole-4-carboxamide from 5-amino-1-(5-phospho-D-ribosyl)imidazole-4-carboxylate
Step 1 of 2: phosphoribosylaminoimidazolesuccinocarboxamide synthase (EC 6.3.2.6). Genes: purC (Mettu_1687, G3IVC9)
  5-amino-1-(5-phospho-D-ribosyl)imidazole-4-carboxylate + L-aspartate + ATP = (2S)-2-[5-amino-1-(5-phospho-beta-D-ribosyl)imidazole-4-carboxamido]succinate + ADP + phosphate + 2 H(+) [RHEA:22628]
Step 2 of 2: adenylosuccinate lyase (EC 4.3.2.2). Genes: Mettu_0644 (G3IW41)
  (2S)-2-[5-amino-1-(5-phospho-beta-D-ribosyl)imidazole-4-carboxamido]succinate = 5-amino-1-(5-phospho-beta-D-ribosyl)imidazole-4-carboxamide + fumarate [RHEA:23920]
  N(6)-(1,2-dicarboxyethyl)-AMP = fumarate + AMP [RHEA:16853]

Pathway: IMP biosynthesis via de novo pathway (purine metabolism) in Methylobacter tundripaludum SV96.
